One subsystem of EMBL GEMs Agromyces italicus DSM 16388, a genome-scale metabolic model of Agromyces italicus DSM 16388: 99 reactions and 85 genes.
The model file names no subsystems; reactions are grouped by the subsystem or pathway that their identifiers have in BiGG, VMH, KEGG or MetaCyc, so a group may be only a fragment of its pathway.

1. S-Propane-1,2-diol facilitated transport
   (S)-Propane-1,2-diol [extracellular space] <-> (S)-Propane-1,2-diol [cytosol]
   Genes: WP_026378771.1

2. Lacaldehyde reductase (S-propane-1,2-diol forming), EC 1.1.1.77
   H+ + L-Lactaldehyde + NADH <-> (S)-Propane-1,2-diol + NAD+  (cytosol)

3. 2-dehydro-D-gluconate reductase (NADH)
   H+ + NADH + 2-Dehydro-D-gluconate -> D-Gluconate + NAD+  (cytosol)
   Genes: WP_022890197.1

4. Gluconokinase, EC 2.7.1.12
   ATP + D-Gluconate -> 6-Phospho-D-gluconate + ADP + H+  (cytosol)
   Genes: WP_033197170.1

5. 2-dehydro-D-gluconate reductase (NADPH), EC 1.1.1.215
   H+ + NADPH + 2-Dehydro-D-gluconate -> D-Gluconate + NADP+  (cytosol)
   Genes: WP_022890197.1

6. 2hh24dd hydratase
   H2O + 2-Hydroxyhepta-2-4-dienedioate -> 2,4-Dihydroxyhept-2-enedioate  (cytosol)
   Genes: WP_026378919.1

7. 2,4-dihydroxyhept-2-ene-1,7-dioic acid aldolase, EC 4.1.2.52
   2,4-Dihydroxyhept-2-enedioate -> Pyruvate + Succinic semialdehyde  (cytosol)
   Genes: WP_026378918.1

8. Methylisocitrate lyase, EC 4.1.3.30
   Methylisocitrate <-> Pyruvate + Succinate  (cytosol)
   Genes: WP_026378650.1

9. 3-hydroxycinnamate hydroxylase, EC 1.14.13.127
   3-hydroxycinnamic acid + H+ + NADH + O2 -> 2,3-dihydroxicinnamic acid + H2O + NAD+  (cytosol)
   Genes: WP_022889081.1

10. 2,3-dihydroxycinnamate 1,2-dioxygenase, EC 1.13.11.16
   2,3-dihydroxicinnamic acid + O2 -> H+ + 2-hydroxy-6-ketononatrienedioate  (cytosol)
   Genes: WP_022888887.1

11. 2-hydroxy-6-ketononotrienedioate hydrolase, EC 3.7.1.14
   H2O + 2-hydroxy-6-ketononatrienedioate -> Fumarate + H+ + 2-Oxopent-4-enoate  (cytosol)
   Genes: WP_022890343.1

12. 2-oxopent-4-enoate hydratase, EC 4.2.1.80
   H2O + 2-Oxopent-4-enoate -> 4-Hydroxy-2-oxopentanoate  (cytosol)
   Genes: WP_026378919.1 or WP_084620549.1

13. 4-hydroxy-2-oxopentanoate aldolase, EC 4.1.3.39
   4-Hydroxy-2-oxopentanoate -> Acetaldehyde + Pyruvate  (cytosol)
   Genes: WP_022889304.1

14. Aldehyde dehydrogenase (acetaldehyde, NAD), EC 1.2.1.5
   Acetaldehyde + H2O + NAD+ -> Acetate + 2 H+ + NADH  (cytosol)
   Genes: WP_022888484.1 or WP_022888485.1 or WP_022889246.1 or WP_022890272.1 or WP_022890786.1 or WP_022890799.1

15. 3-(3-hydroxy-phenyl)propionate hydroxylase, EC 1.14.13.127
   3-(3-hydroxy-phenyl)propionate + H+ + NADH + O2 -> 3-(2,3-Dihydroxyphenyl)propanoate + H2O + NAD+  (cytosol)
   Genes: WP_022889081.1

16. 2,3-dihydroxypheylpropionate 1,2-dioxygenase, EC 1.13.11.16
   3-(2,3-Dihydroxyphenyl)propanoate + O2 -> H+ + 2-Hydroxy-6-oxonona-2,4-diene-1,9-dioate  (cytosol)
   Genes: WP_022888887.1

17. 2-hydroxy-6-ketonona-2,4-dienedioic acid hydrolase, EC 3.7.1.14
   H2O + 2-Hydroxy-6-oxonona-2,4-diene-1,9-dioate -> H+ + 2-Oxopent-4-enoate + Succinate  (cytosol)
   Genes: WP_022890343.1

18. Arbutin 6-phosphate glucohydrolase, EC 3.2.1.86
   Arbutin 6-phosphate + H2O -> D-Glucose 6-phosphate + Hydroquinone  (cytosol)
   Genes: WP_022889569.1 or WP_022890271.1 or WP_022890726.1

19. Fructoselysine phosphate deglycase
   Fructoselysine Phosphate + H2O <-> D-Glucose 6-phosphate + L-Lysine  (cytosol)
   Genes: WP_022888284.1

20. Phosphoglucomutase, EC 5.4.2.5
   D-Glucose 1-phosphate <-> D-Glucose 6-phosphate  (cytosol)
   Genes: WP_022889477.1 or WP_026378342.1

21. Alpha,alpha-trehalose-phosphate synthase (UDP-forming), EC 2.4.1.15
   D-Glucose 6-phosphate + UDPglucose -> H+ + Alpha,alpha'-Trehalose 6-phosphate + UDP  (cytosol)
   Genes: WP_022890522.1

22. Trehalose-6-phosphate hydrolase, EC 3.2.1.93
   H2O + Alpha,alpha'-Trehalose 6-phosphate -> D-Glucose 6-phosphate + D-Glucose  (cytosol)

23. Xylose isomerase, EC 5.3.1.5
   D-Glucose <-> D-Fructose  (cytosol)
   Genes: WP_022889529.1

24. Hexokinase (D-fructose:ATP), EC 2.7.1.4
   ATP + D-Fructose -> ADP + D-Fructose 6-phosphate + H+  (cytosol)
   Genes: WP_022888772.1

25. Mannose-6-phosphate isomerase, EC 5.3.1.8
   D-Mannose 6-phosphate <-> D-Fructose 6-phosphate  (cytosol)
   Genes: WP_022888334.1 or WP_033197264.1

26. N-acetylmuramate 6-phosphate hydrolase, EC 4.2.1.126
   N-acetylmuramate 6-phosphate + H2O -> N-Acetyl-D-glucosamine 6-phosphate + D-Lactate  (cytosol)
   Genes: WP_022888565.1

27. N-acetylglucosamine-6-phosphate deacetylase, EC 3.5.1.25
   N-Acetyl-D-glucosamine 6-phosphate + H2O -> Acetate + D-Glucosamine 6-phosphate  (cytosol)
   Genes: WP_026378697.1

28. Glucosamine-6-phosphate deaminase, EC 3.5.99.6
   D-Glucosamine 6-phosphate + H2O -> D-Fructose 6-phosphate + Ammonium  (cytosol)
   Genes: WP_022889818.1 or WP_026378698.1

29. N-acetylmannosamine 6-phosphate epimerase, EC 5.1.3.9
   N-Acetyl-D-mannosamine 6-phosphate <-> N-Acetyl-D-glucosamine 6-phosphate  (cytosol)
   Genes: WP_022888771.1

30. N-Acetylneuraminate lyase, EC 4.1.3.3
   N-Acetylneuraminate -> N-Acetyl-D-mannosamine + Pyruvate  (cytosol)
   Genes: WP_022888773.1

31. N-acetyl-D-mannosamine kinase, EC 2.7.1.60
   N-Acetyl-D-mannosamine + ATP -> N-Acetyl-D-mannosamine 6-phosphate + ADP + H+  (cytosol)
   Genes: WP_084620597.1

32. Alcohol dehydrogenase (glycerol), EC 1.1.1.72
   D-Glyceraldehyde + H+ + NADH <-> Glycerol + NAD+  (cytosol)
   Genes: WP_022888531.1

33. Glycerol kinase, EC 2.7.1.30
   ATP + Glycerol -> ADP + Glycerol 3-phosphate + H+  (cytosol)
   Genes: WP_022888254.1

34. Glycerol-3-phosphate dehydrogenase (NADP), EC 1.1.1.94
   Glycerol 3-phosphate + NADP+ <-> Dihydroxyacetone phosphate + H+ + NADPH  (cytosol)
   Genes: WP_084620153.1

35. Tagatose-bisphosphate aldolase, EC 4.1.2.40
   D-Tagatose 1,6-biphosphate <-> Dihydroxyacetone phosphate + Glyceraldehyde 3-phosphate  (cytosol)

36. Aldehyde dehydrogenase (phenylacetaldehyde, NAD), EC 1.2.1.5
   H2O + NAD+ + Phenylacetaldehyde <-> 2 H+ + NADH + Phenylacetic acid  (cytosol)
   Genes: WP_022890799.1 or WP_022890963.1

37. Phenylacetate-CoA ligase, EC 6.2.1.30
   ATP + CoA + Phenylacetic acid -> AMP + Phenylacetyl-CoA + Diphosphate  (cytosol)
   Genes: WP_084620368.1

38. Ring 1,2-phenylacetyl-CoA epoxidase (NADPH)
   H+ + NADPH + O2 + Phenylacetyl-CoA -> H2O + NADP+ + Ring 1,2-epoxyphenylacetyl-CoA  (cytosol)
   Genes: WP_022888686.1 and WP_022888687.1 and WP_022888688.1 and WP_022888689.1 and WP_026378457.1

39. Ring 1,2-epoxyphenylacetyl-CoA isomerase (oxepin-CoA forming)
   Ring 1,2-epoxyphenylacetyl-CoA <-> 2-oxepin-2(3H)-ylideneacetyl-CoA  (cytosol)
   Genes: WP_022888869.1

40. Oxepin-CoA hydrolase/ 3-oxo-5,6-dehydrosuberyl-CoA semialdehyde dehydrogenase (NADP+)
   2-oxepin-2(3H)-ylideneacetyl-CoA + 2 H2O + NADP+ -> 3-oxo-5,6-dehydrosuberyl-CoA + 2 H+ + NADPH  (cytosol)
   Genes: WP_026378459.1

41. 3-oxo-5,6-dehydrosuberyl-CoA thiolase, EC 2.3.1.223
   3-oxo-5,6-dehydrosuberyl-CoA + CoA -> 2,3-dehydroadipyl-CoA + Acetyl-CoA  (cytosol)
   Genes: WP_022888869.1 and WP_026378461.1

42. 2,3-dehydroadipyl-CoA hydratase, EC 4.2.1.17
   2,3-dehydroadipyl-CoA + H2O <-> (3S)-3-Hydroxyadipyl-CoA  (cytosol)
   Genes: WP_022887954.1 or WP_051138706.1

43. 3-hydroxyadipyl-CoA dehydrogenase (NAD+), EC 1.1.1.35
   (3S)-3-Hydroxyadipyl-CoA + NAD+ <-> H+ + NADH + 3-Oxoadipyl-CoA  (cytosol)

44. Aldehyde dehydrogenase (butanal, NAD)
   Butanal + H2O + NAD+ -> Butyrate (n-C4:0) + 2 H+ + NADH  (cytosol)
   Genes: WP_022890786.1

45. Allantoate amidohydrolase, EC 3.5.3.9
   Allantoate + 2 H+ + 2 H2O -> CO2 + 2 Ammonium + (-)-Ureidoglycolate  (cytosol)

46. L-arabinose isomerase, EC 5.3.1.4
   L-Arabinose <-> L-Ribulose  (cytosol)
   Genes: WP_022889534.1

47. L-ribulokinase (L-ribulose), EC 2.7.1.16
   ATP + L-Ribulose -> ADP + H+ + L-Ribulose 5-phosphate  (cytosol)
   Genes: WP_022889535.1 or WP_033197070.1

48. L-ribulose-phosphate 4-epimerase, EC 5.1.3.4
   L-Ribulose 5-phosphate <-> D-Xylulose 5-phosphate  (cytosol)
   Genes: WP_022889536.1

49. 6-phospho-beta-glucosidase
   H2O + 6pgg c -> D-Glucose 6-phosphate + D-Glucose  (cytosol)
   Genes: WP_022889569.1 or WP_022890726.1

50. Cytidine hydrolase, EC 3.2.2.8
   Cytidine + H2O -> Cytosine + D-Ribose  (cytosol)
   Genes: WP_022888859.1

51. Ribokinase, EC 2.7.1.15
   ATP + D-Ribose -> ADP + H+ + Alpha-D-Ribose 5-phosphate  (cytosol)
   Genes: WP_022888860.1

52. Phosphopentomutase, EC 5.4.2, 5.4.2.2, 5.4.2.7
   Alpha-D-Ribose 1-phosphate <-> Alpha-D-Ribose 5-phosphate  (cytosol)

53. Deoxyribokinase, EC 2.7.1.15
   ATP + Deoxyribose -> 2-Deoxy-D-ribose 5-phosphate + ADP + H+  (cytosol)
   Genes: WP_022888860.1

54. Deoxyribose-phosphate aldolase, EC 4.1.2.4
   2-Deoxy-D-ribose 5-phosphate -> Acetaldehyde + Glyceraldehyde 3-phosphate  (cytosol)
   Genes: WP_022888483.1

55. Formyl-CoA Transferase, EC 2.8.3.16
   Formyl-CoA + Oxalate <-> Formate + Oxalyl-CoA  (cytosol)
   Genes: WP_022888889.1

56. Fructose-1-phosphate kinase, EC 2.7.1.56
   ATP + D-Fructose 1-phosphate -> ADP + D-Fructose 1,6-bisphosphate + H+  (cytosol)
   Genes: WP_022889825.1

57. Fructoselysine Kinase
   ATP + Fructoselysine -> ADP + Fructoselysine Phosphate + H+  (cytosol)
   Genes: WP_022888283.1

58. A-galactosidase (melibiose), EC 3.2.1.22
   H2O + Melibiose -> D-Galactose + D-Glucose  (cytosol)
   Genes: WP_022888512.1 or WP_022889338.1

59. Galactokinase, EC 2.7.1.6
   ATP + D-Galactose <-> ADP + Alpha-D-Galactose 1-phosphate + H+  (cytosol)
   Genes: WP_022889852.1

60. UDPglucose--hexose-1-phosphate uridylyltransferase, EC 2.7.7.12
   Alpha-D-Galactose 1-phosphate + UDPglucose <-> D-Glucose 1-phosphate + UDPgalactose  (cytosol)

61. UDPglucose 4-epimerase, EC 5.1.3.2
   UDPglucose <-> UDPgalactose  (cytosol)
   Genes: WP_022888337.1 or WP_022889432.1 or WP_022890739.1 or WP_022890742.1 or WP_022890747.1

62. Galactitol-1-phosphate dehydrogenase, EC 1.1.1.251, 1.1.1.
   Galactitol 1-phosphate + NAD+ <-> H+ + NADH + D-Tagatose 6-phosphate  (cytosol)
   Genes: WP_022888531.1

63. Phosphofructokinase, EC 2.7.1.56
   ATP + D-Tagatose 6-phosphate -> ADP + H+ + D-Tagatose 1,6-biphosphate  (cytosol)
   Genes: WP_022889825.1

64. Hydroxypyruvate isomerase, EC 5.3.1.22
   Hydroxypyruvate <-> 2-Hydroxy-3-oxopropanoate  (cytosol)
   Genes: WP_022890286.1

65. Tartronate semialdehyde reductase, EC 1.1.1.60
   2-Hydroxy-3-oxopropanoate + H+ + NADH <-> (R)-Glycerate + NAD+  (cytosol)
   Genes: WP_022890285.1

66. Hydroxypyruvate reductase (NADH), EC 1.1.1.81
   H+ + Hydroxypyruvate + NADH -> (R)-Glycerate + NAD+  (cytosol)
   Genes: WP_022890197.1

67. Hydroxypyruvate reductase (NADPH), EC 1.1.1.81
   H+ + Hydroxypyruvate + NADPH -> (R)-Glycerate + NADP+  (cytosol)
   Genes: WP_022890197.1

68. Ketoinositol reductase
   Myo-Inositol + NADP+ <-> H+ + NADPH + 2-Inosose  (cytosol)
   Genes: WP_051138797.1

69. B-galactosidase, EC 3.2.1.23
   H2O + Lactose -> D-Galactose + D-Glucose  (cytosol)
   Genes: WP_022890270.1

70. B-galactosidase, EC 3.2.1.23
   H2O + Lactose -> D-Galactose + D-Glucose  (periplasm)
   Genes: WP_022888542.1

71. Lactaldehyde dehydrogenase, EC 1.2.1.22
   H2O + L-Lactaldehyde + NAD+ -> 2 H+ + L-Lactate + NADH  (cytosol)
   Genes: WP_022890272.1 or WP_022890786.1

72. Maltodextrin glucosidase (maltoheptaose), EC 3.2.1.20
   H2O + Maltoheptaose -> D-Glucose + Maltohexaose  (cytosol)
   Genes: WP_022889338.1

73. Maltodextrin glucosidase (maltohexaose), EC 3.2.1.20
   H2O + Maltohexaose -> D-Glucose + Maltopentaose  (cytosol)
   Genes: WP_022889338.1

74. Maltodextrin glucosidase (maltopentaose), EC 3.2.1.74
   H2O + Maltopentaose -> D-Glucose + Maltotetraose  (cytosol)
   Genes: WP_022889338.1

75. Maltodextrin glucosidase (maltotetraose)
   H2O + Maltotetraose -> D-Glucose + Maltotriose  (cytosol)
   Genes: WP_022889338.1

76. Maltodextrin glucosidase (maltotriose), EC 3.2.1.20
   H2O + Maltotriose -> D-Glucose + Maltose  (cytosol)
   Genes: WP_022889338.1

77. Maltose trehalose isomerase, EC 5.4.99.16
   Trehalose <-> Maltose  (cytosol)

78. Phosphoglycolate phosphatase, EC 3.1.3.18
   2-Phosphoglycolate + H2O -> Glycolate + Phosphate  (cytosol)
   Genes: WP_022888813.1 or WP_022889185.1

79. Glycolate oxidase
   Glycolate + Ubiquinone-8 -> Glyoxylate + Ubiquinol-8  (cytosol)
   Genes: WP_022890946.1

80. Glycolate oxidase
   Glycolate + Menaquinone 8 -> Glyoxylate + Menaquinol 8  (cytosol)
   Genes: WP_022890946.1

81. Glycolate oxidase
   2-Demethylmenaquinone 8 + Glycolate -> 2-Demethylmenaquinol 8 + Glyoxylate  (cytosol)
   Genes: WP_022890946.1

82. Phosphomannomutase, EC 5.4.2.8
   D-Mannose 1-phosphate <-> D-Mannose 6-phosphate  (cytosol)
   Genes: WP_022888276.1 or WP_022889755.1 or WP_051138666.1

83. Mannose 6-phosphate phosphatase
   H2O + D-Mannose 6-phosphate -> D-Mannose + Phosphate  (cytosol)
   Genes: WP_022890046.1

84. Hexokinase (D-mannose:ATP), EC 2.7.1.7
   ATP + D-Mannose -> ADP + H+ + D-Mannose 6-phosphate  (cytosol)
   Genes: WP_022888772.1

85. Pyruvate synthase
   2-Oxobutanoate + CoA + Ferredoxin (oxidized form 4:2) <-> CO2 + H+ + Propanoyl-CoA + Ferredoxin (reduced form 4:2)  (cytosol)

86. 3-methyl-2-oxopentanoate dehydrogenase (ferredoxin)
   (S)-3-Methyl-2-oxopentanoate + CoA + Ferredoxin (oxidized form 4:2) <-> CO2 + H+ + 2-Methylbutanoyl-CoA + Ferredoxin (reduced form 4:2)  (cytosol)

87. 2-methylcitrate synthase, EC 2.3.3.5
   H2O + Oxaloacetate + Propanoyl-CoA -> 2-Methylcitrate + CoA + H+  (cytosol)

88. 2-methylcitrate dehydratase, EC 4.2.1.79
   2-Methylcitrate -> Cis-2-Methylaconitate + H2O  (cytosol)
   Genes: WP_022889603.1

89. 2-methylisocitrate dehydratase, EC 4.2.1.99
   Cis-2-Methylaconitate + H2O <-> Methylisocitrate  (cytosol)

90. Phosphate acetyltransferase, EC 2.3.1.8
   Phosphate + Propanoyl-CoA -> CoA + Propanoyl phosphate  (cytosol)

91. Propionate kinase, EC 2.7.2.15
   ADP + Propanoyl phosphate <-> ATP + Propionate (n-C3:0)  (cytosol)
   Genes: WP_022890704.1

92. Sucrose hydrolyzing enzyme, EC 3.2.1.48
   H2O + Sucrose -> D-Fructose + D-Glucose  (cytosol)

93. Uridine hydrolase, EC 3.2.2.3
   H2O + Uridine -> D-Ribose + Uracil  (cytosol)
   Genes: WP_022888859.1

94. Xylose isomerase, EC 5.3.1.5
   D-Xylose <-> D-Xylulose  (cytosol)
   Genes: WP_022889529.1

95. Xylulokinase, EC 2.7.1.17
   ATP + D-Xylulose -> ADP + H+ + D-Xylulose 5-phosphate  (cytosol)
   Genes: WP_022889530.1

96. Gamma-glutamyl-gamma aminobutyric acid dehydrogenase, EC 1.2.1.-
   Gamma-glutamyl-gamma-butyraldehyde + H2O + NADP+ <-> Gamma-glutamyl-gamma aminobutyric acid + 2 H+ + NADPH  (cytosol)
   Genes: WP_022890272.1

97. Gamma-glutamyl-gamma-aminobutyric acid hydrolase, EC 3.5.1.94
   Gamma-glutamyl-gamma aminobutyric acid + H2O -> 4-Aminobutanoate + L-Glutamate  (cytosol)

98. Gamma glutamyl putrescine synthase, EC 6.3.1.11
   ATP + L-Glutamate + Putrescine -> ADP + Gamma-glutamyl-putrescine + H+ + Phosphate  (cytosol)

99. Gamma glutamyl putrescine oxidase
   Gamma-glutamyl-putrescine + H2O + O2 -> Gamma-glutamyl-gamma-butyraldehyde + Hydrogen peroxide + Ammonium  (cytosol)
   Genes: WP_022889233.1 or WP_022890407.1

Subsystem: Alternate Carbon Metabolism